Glutathione metabolism - Fannyhessea vaginae
KEGG pathway fvg00480
Organism: Fannyhessea vaginae (Prokaryotes > Bacteria > Actinomycetota > Fannyhessea)
Genes are placed on KEGG's reference pathway by orthology. The organism may not use every step.
Class: Metabolism > Metabolism of other amino acids

Reactions:
* Cys-Gly => Glycine + L-Cysteine. Cys-Gly + H2O <=> L-Cysteine + Glycine (R00899, EC 3.4.11.2). Catalysed by aminopeptidase N: I6G91_00005.
* R-S-Cysteinylglycine => S-Substituted L-cysteine + Glycine. R-S-Cysteinylglycine + H2O <=> S-Substituted L-cysteine + Glycine (R04951, EC 3.4.11.2). Catalysed by aminopeptidase N: I6G91_00005.
* NADP+ => NADPH. 6-Phospho-D-gluconate + NADP+ <=> D-Ribulose 5-phosphate + CO2 + NADPH + H+ (R01528, EC 1.1.1.44). Catalysed by 6-phosphogluconate dehydrogenase: gnd (I6G91_05080).
* Putrescine => Spermidine. S-Adenosylmethioninamine + Putrescine <=> 5'-Methylthioadenosine + Spermidine (R01920, EC 2.5.1.16). Catalysed by spermidine synthase: I6G91_05235.
* Cadaverine => Aminopropylcadaverine. S-Adenosylmethioninamine + Cadaverine <=> 5'-Methylthioadenosine + Aminopropylcadaverine (R08359, EC 2.5.1.16). Catalysed by spermidine synthase: I6G91_05235.
